SERGEF
Organism: Homo sapiens
Evidence: text mining, prediction, high-throughput screens or automatic expansion of pathway diagrams; not curated as such by hand
Identifier: Q9UGK8
Protein name: Secretion-regulating guanine nucleotide exchange factor

Text-mined or predicted regulation:
- HIF1A (Hypoxia-inducible factor 1-alpha) regulates transcription of SERGEF [HTRIdb, PAZAR, DoRothEA confidence D; PMID 19828020]
- Transcription factors without a cited paper, each regulates transcription of SERGEF: CEBPA, CTCF [PAZAR, ReMap, DoRothEA confidence B]; EGR1, ESR1, ETS1, FOXA1, GATA3, HNF4A, MITF, STAT1 [PAZAR, DoRothEA confidence D]; HBP1, KLF1, NME2, TGIF2 [ReMap, DoRothEA confidence D]; TFAP2C [JASPAR, PAZAR, DoRothEA confidence C]